MDK and PTN in ALK signaling

Organism: Rattus norvegicus
Source: Reactome R-RNO-9851151

Inferred computationally, by protein orthology, from the curated human pathway; names of forms and residue numbers follow that pathway's proteins.

Evidence (PubMed): 30061385, 15886198, 12122009, 24125182, 12115586, 23889475, 26630010, 23267434, 25331893, 11278720, 12185581, 26418745, 17904822

Parent pathway: Signaling by ALK

Steps, following the curated links (steps without a link are placed after those that make their inputs):

Step 1. PTN and MDK bind to PTPRZ
Equation: C4S-PTPRZ1 (Ptprz1) [plasma membrane] + PTN,MDK [extracellular region] -> (PTN,MDK):PTPRZ [plasma membrane]
Where:
  C4S-PTPRZ1 (Ptprz1): with O-xylosyl-L-serine at 637, O-xylosyl-L-serine at 1549, O-xylosyl-L-serine at 1551, O-xylosyl-L-serine at 997
  PTN,MDK = any of MDK, Ptn
  (PTN,MDK):PTPRZ = complex of C4S-PTPRZ1 (Ptprz1), PTN,MDK
Evidence (PubMed): 23777859, 16814777, 26896299, 10212223, 29455642, 27445335
Next: step 2

Step 2. (PTN,MDK):PTPRZ oligomerizes
Equation: 6 (PTN,MDK):PTPRZ -> (PTN,MDK):PTPRZ oligomers
Location: plasma membrane
Where:
  (PTN,MDK):PTPRZ oligomers = complex of 6 (PTN,MDK):PTPRZ
Evidence (PubMed): 16814777, 27445335

Step 3. PTPRZ dephosphorylates ligand-bound ALK dimers
Equation: 6 H2O [cytosol] + (MDK,PTN) ALK dimer [plasma membrane] -> (PTN,MDK):ALK dimer [plasma membrane] + 6 Pi [cytosol]
Catalyst: C4S-PTPRZ1 (Ptprz1) [plasma membrane], protein tyrosine phosphatase activity (EC 3.1.3.48)
Negative regulators: (PTN,MDK):PTPRZ oligomers [plasma membrane]
Where:
  (MDK,PTN) ALK dimer = any of MDK:p-7Y ALK dimer, PTN:p-7Y ALK dimer
  MDK:p-7Y ALK dimer = complex of MDK, p-7Y ALK dimer
  p-7Y ALK dimer = complex of 2 p-7Y-ALK (Alk)
  p-7Y-ALK (Alk): with O4'-phospho-L-tyrosine at 1278, O4'-phospho-L-tyrosine at 1282, O4'-phospho-L-tyrosine at 1283, O4'-phospho-L-tyrosine at 1096, O4'-phospho-L-tyrosine at 1359, O4'-phospho-L-tyrosine at 1507, O4'-phospho-L-tyrosine at 1604
  PTN:p-7Y ALK dimer = complex of Ptn, p-7Y ALK dimer
  (PTN,MDK):ALK dimer = any of MDK:ALK dimer, PTN:ALK dimer
  MDK:ALK dimer = complex of MDK, ALK homodimer
  ALK homodimer = complex of 2 ALK
  PTN:ALK dimer = complex of Ptn, ALK homodimer
Evidence (PubMed): 23777859, 16814777, 10212223, 27445335, 17681947
Follows, from another pathway: ALK autophosphorylation (in Signaling by ALK)

Step 4. ALK binds ligand midkine (MDK)
Equation: MDK [extracellular region] + ALK [plasma membrane] -> MDK:ALK [plasma membrane]
Where:
  MDK:ALK = complex of MDK, ALK
Evidence (PubMed): 12122009, 16878150
Leads on, in another pathway, to: Liganded-ALK dimer binds type I ALK-binding TKIs (in Signaling by ALK)

Step 5. ALK binds ligand pleiotrophin (PTN)
Equation: Ptn [extracellular region] + ALK [plasma membrane] -> PTN:ALK [plasma membrane]
Where:
  PTN:ALK = complex of Ptn, ALK
Evidence (PubMed): 11278720, 12107166, 19833155
Leads on, in another pathway, to: Liganded-ALK dimer binds type I ALK-binding TKIs (in Signaling by ALK)

Participating genes (4): Alk, Mdk, Ptn, Ptprz1